One subsystem of 9541 (GEMsforTrophicLevels), a genome-scale metabolic model of Macaca fascicularis: 49 reactions and 19 genes (part 1 of 2).

- 1-acylglycerol-VLDL pool + H2O → glycerol + fatty acid-VLDL pool in the cytosol. HMR_0010 (EC 3.1.1.23), encoded by ABHD12 or ABHD6 or MGLL.
- 0.5 fatty acid-chylomicron pool + 0.5 fatty acid-VLDL pool → fatty acid-uptake pool in the extracellular. HMR_0011, no gene assigned.
- fatty acid-uptake pool → 0.0001 (10Z)-heptadecenoic acid + 0.0001 (11Z,14Z)-eicosadienoic acid + 0.0001 (11Z,14Z,17Z)-eicosatrienoic acid + 0.0001 (13Z)-eicosenoic acid + 0.0001 (13Z)-octadecenoic acid + 0.0001 (13Z,16Z)-docosadienoic acid + 0.0001 (4Z,7Z,10Z,13Z,16Z)-DPA + 0.0001 (6Z,9Z)-octadecadienoic acid + 0.0001 (6Z,9Z,12Z,15Z,18Z)-TPA + 0.0001 (6Z,9Z,12Z,15Z,18Z,21Z)-THA + 0.0001 (7Z)-octadecenoic acid + 0.0001 (7Z)-tetradecenoic acid + 0.0001 (9E)-tetradecenoic acid + 0.0001 (9Z,12Z,15Z,18Z)-TTA + 0.0001 (9Z,12Z,15Z,18Z,21Z)-TPA + 0.0001 10,13,16,19-docosatetraenoic acid + 0.0001 10,13,16-docosatriynoic acid + 0.0001 12,15,18,21-tetracosatetraenoic acid + 0.0001 13,16,19-docosatrienoic acid + 0.0001 7-palmitoleic acid + 0.0001 8,11-eicosadienoic acid + 0.0001 9-eicosenoic acid + 0.0001 9-heptadecylenic acid + 0.0001 adrenic acid + 0.0082 arachidonate + 0.0001 behenic acid + 0.0001 cerotic acid + 0.0001 cis-cetoleic acid + 0.0001 cis-erucic acid + 0.0001 cis-gondoic acid + 0.0001 cis-vaccenic acid + 0.0041 DHA + 0.002 dihomo-gamma-linolenate + 0.0001 DPA + 0.0001 eicosanoate + 0.0001 elaidate + 0.001 EPA + 0.0001 gamma-linolenate + 0.0001 henicosanoic acid + 0.0001 lauric acid + 0.0001 lignocerate + 0.1535 linoleate + 0.0092 linolenate + 0.0001 margaric acid + 0.0001 mead acid + 0.0338 myristic acid + 0.0001 nervonic acid + 0.0001 nonadecylic acid + 0.3837 oleate + 0.0001 omega-3-arachidonic acid + 0.3015 palmitate + 0.0522 palmitolate + 0.0001 pentadecylic acid + 0.0001 physeteric acid + 0.046 stearate + 0.0001 stearidonic acid + 0.0001 tricosanoic acid + 0.0001 tridecylic acid + 0.0001 ximenic acid in the extracellular. HMR_0012, no gene assigned.
- HDL → 20 cholesterol + 160 cholesterol-ester pool + HDL remnant in the extracellular. HMR_0013 (EC 3.1.1.34), encoded by LPL.
- LDL → 680 cholesterol + 1515 cholesterol-ester pool + LDL remnant in the extracellular. HMR_0014 (EC 3.1.1.34), encoded by LPL.
- 2 bile-PC pool + PC-LD pool + PE-LD pool → phospholipids extracellular pool in the extracellular. HMR_0477, no gene assigned.
- fatty acid-LD-TG1 pool (liver tissue) → 0.0001 (10Z)-heptadecenoic acid + 0.0001 (11Z,14Z)-eicosadienoic acid + 0.0001 (11Z,14Z,17Z)-eicosatrienoic acid + 0.0001 (13Z)-eicosenoic acid + 0.0001 (13Z)-octadecenoic acid + 0.0001 (13Z,16Z)-docosadienoic acid + 0.0001 (4Z,7Z,10Z,13Z,16Z)-DPA + 0.0001 (6Z,9Z)-octadecadienoic acid + 0.0001 (6Z,9Z,12Z,15Z,18Z)-TPA + 0.0001 (6Z,9Z,12Z,15Z,18Z,21Z)-THA + 0.0001 (7Z)-octadecenoic acid + 0.0001 (7Z)-tetradecenoic acid + 0.0001 (9E)-tetradecenoic acid + 0.0001 (9Z,12Z,15Z,18Z)-TTA + 0.0001 (9Z,12Z,15Z,18Z,21Z)-TPA + 0.0001 10,13,16,19-docosatetraenoic acid + 0.0001 10,13,16-docosatriynoic acid + 0.0001 12,15,18,21-tetracosatetraenoic acid + 0.0001 13,16,19-docosatrienoic acid + 0.0001 7-palmitoleic acid + 0.0001 8,11-eicosadienoic acid + 0.0001 9-eicosenoic acid + 0.0001 9-heptadecylenic acid + 0.0001 adrenic acid + 0.0024 arachidonate + 0.0001 behenic acid + 0.0001 cerotic acid + 0.0001 cis-cetoleic acid + 0.0001 cis-erucic acid + 0.0001 cis-gondoic acid + 0.0208 cis-vaccenic acid + 0.0005 DHA + 0.0013 dihomo-gamma-linolenate + 0.0017 DPA + 0.0001 eicosanoate + 0.0001 elaidate + 0.0013 EPA + 0.0048 gamma-linolenate + 0.0001 henicosanoic acid + 0.0001 lauric acid + 0.0001 lignocerate + 0.0741 linoleate + 0.0037 linolenate + 0.0001 margaric acid + 0.0001 mead acid + 0.0096 myristic acid + 0.0001 nervonic acid + 0.0001 nonadecylic acid + 0.122 oleate + 0.0001 omega-3-arachidonic acid + 0.64 palmitate + 0.0286 palmitolate + 0.0001 pentadecylic acid + 0.0001 physeteric acid + 0.082 stearate + 0.0028 stearidonic acid + 0.0001 tricosanoic acid + 0.0001 tridecylic acid + 0.0001 ximenic acid in the cytosol. HMR_0685, no gene assigned. PMID 16137923.
- fatty acid-LD-PC pool (liver tissue) ⇌ 0.0005 (10Z)-heptadecenoic acid + 0.0005 (11Z,14Z)-eicosadienoic acid + 0.0005 (11Z,14Z,17Z)-eicosatrienoic acid + 0.0005 (13Z)-eicosenoic acid + 0.0005 (13Z)-octadecenoic acid + 0.0005 (13Z,16Z)-docosadienoic acid + 0.0039 (4Z,7Z,10Z,13Z,16Z)-DPA + 0.0005 (6Z,9Z)-octadecadienoic acid + 0.0005 (6Z,9Z,12Z,15Z,18Z)-TPA + 0.0005 (6Z,9Z,12Z,15Z,18Z,21Z)-THA + 0.0005 (7Z)-octadecenoic acid + 0.0005 (7Z)-tetradecenoic acid + 0.0005 (9E)-tetradecenoic acid + 0.0005 (9Z,12Z,15Z,18Z)-TTA + 0.0005 (9Z,12Z,15Z,18Z,21Z)-TPA + 0.0005 10,13,16,19-docosatetraenoic acid + 0.0005 10,13,16-docosatriynoic acid + 0.0005 12,15,18,21-tetracosatetraenoic acid + 0.0005 13,16,19-docosatrienoic acid + 0.0005 7-palmitoleic acid + 0.0005 8,11-eicosadienoic acid + 0.0005 9-eicosenoic acid + 0.0005 9-heptadecylenic acid + 0.0011 adrenic acid + 0.0709 arachidonate + 0.0005 behenic acid + 0.0005 cerotic acid + 0.0005 cis-cetoleic acid + 0.0005 cis-erucic acid + 0.0005 cis-gondoic acid + 0.0271 cis-vaccenic acid + 0.0252 DHA + 0.0228 dihomo-gamma-linolenate + 0.0056 DPA + 0.0005 eicosanoate + 0.0005 elaidate + 0.0109 EPA + 0.0036 gamma-linolenate + 0.0005 henicosanoic acid + 0.0005 lauric acid + 0.0005 lignocerate + 0.2479 linoleate + 0.0047 linolenate + 0.0005 margaric acid + 0.0005 mead acid + 0.0054 myristic acid + 0.0005 nervonic acid + 0.0005 nonadecylic acid + 0.1143 oleate + 0.0178 omega-3-arachidonic acid + 0.2781 palmitate + 0.0105 palmitolate + 0.0005 pentadecylic acid + 0.0005 physeteric acid + 0.1271 stearate + 0.0026 stearidonic acid + 0.0005 tricosanoic acid + 0.0005 tridecylic acid + 0.0005 ximenic acid in the cytosol. HMR_0688, no gene assigned. PMID 16137923.
- fatty acid-LD-SM pool (liver tissue) ⇌ 0.002 (10Z)-heptadecenoic acid + 0.002 (11Z,14Z)-eicosadienoic acid + 0.002 (11Z,14Z,17Z)-eicosatrienoic acid + 0.002 (13Z)-eicosenoic acid + 0.002 (13Z)-octadecenoic acid + 0.002 (13Z,16Z)-docosadienoic acid + 0.002 (4Z,7Z,10Z,13Z,16Z)-DPA + 0.002 (6Z,9Z)-octadecadienoic acid + 0.002 (6Z,9Z,12Z,15Z,18Z)-TPA + 0.002 (6Z,9Z,12Z,15Z,18Z,21Z)-THA + 0.002 (7Z)-octadecenoic acid + 0.002 (7Z)-tetradecenoic acid + 0.002 (9E)-tetradecenoic acid + 0.002 (9Z,12Z,15Z,18Z)-TTA + 0.002 (9Z,12Z,15Z,18Z,21Z)-TPA + 0.002 10,13,16,19-docosatetraenoic acid + 0.002 10,13,16-docosatriynoic acid + 0.002 12,15,18,21-tetracosatetraenoic acid + 0.002 13,16,19-docosatrienoic acid + 0.002 7-palmitoleic acid + 0.002 8,11-eicosadienoic acid + 0.002 9-eicosenoic acid + 0.002 9-heptadecylenic acid + 0.002 adrenic acid + 0.0136 arachidonate + 0.002 behenic acid + 0.002 cerotic acid + 0.002 cis-cetoleic acid + 0.002 cis-erucic acid + 0.002 cis-gondoic acid + 0.0453 cis-vaccenic acid + 0.003 DHA + 0.002 dihomo-gamma-linolenate + 0.002 DPA + 0.002 eicosanoate + 0.002 elaidate + 0.0068 EPA + 0.002 gamma-linolenate + 0.002 henicosanoic acid + 0.002 lauric acid + 0.002 lignocerate + 0.025 linoleate + 0.0075 linolenate + 0.002 margaric acid + 0.002 mead acid + 0.011 myristic acid + 0.002 nervonic acid + 0.002 nonadecylic acid + 0.061 oleate + 0.002 omega-3-arachidonic acid + 0.557 palmitate + 0.0358 palmitolate + 0.002 pentadecylic acid + 0.002 physeteric acid + 0.138 stearate + 0.002 stearidonic acid + 0.002 tricosanoic acid + 0.002 tridecylic acid + 0.002 ximenic acid in the cytosol. HMR_0692, no gene assigned. PMID 16137923.
- fatty acid pool ⇌ 0.0004 (10Z)-heptadecenoic acid + 0.0004 (11Z,14Z)-eicosadienoic acid + 0.0004 (11Z,14Z,17Z)-eicosatrienoic acid + 0.0004 (13Z)-eicosenoic acid + 0.0004 (13Z)-octadecenoic acid + 0.0004 (13Z,16Z)-docosadienoic acid + 0.0038 (4Z,7Z,10Z,13Z,16Z)-DPA + 0.0004 (6Z,9Z)-octadecadienoic acid + 0.0004 (6Z,9Z,12Z,15Z,18Z)-TPA + 0.0004 (6Z,9Z,12Z,15Z,18Z,21Z)-THA + 0.0004 (7Z)-octadecenoic acid + 0.0004 (7Z)-tetradecenoic acid + 0.0004 (9E)-tetradecenoic acid + 0.0004 (9Z,12Z,15Z,18Z)-TTA + 0.0004 (9Z,12Z,15Z,18Z,21Z)-TPA + 0.0004 10,13,16,19-docosatetraenoic acid + 0.0004 10,13,16-docosatriynoic acid + 0.0004 12,15,18,21-tetracosatetraenoic acid + 0.0004 13,16,19-docosatrienoic acid + 0.0004 7-palmitoleic acid + 0.0004 8,11-eicosadienoic acid + 0.0004 9-eicosenoic acid + 0.0004 9-heptadecylenic acid + 0.0014 adrenic acid + 0.1083 arachidonate + 0.0004 behenic acid + 0.0004 cerotic acid + 0.0004 cis-cetoleic acid + 0.0004 cis-erucic acid + 0.0004 cis-gondoic acid + 0.025 cis-vaccenic acid + 0.0278 DHA + 0.0215 dihomo-gamma-linolenate + 0.0059 DPA + 0.0004 eicosanoate + 0.0004 elaidate + 0.0116 EPA + 0.0029 gamma-linolenate + 0.0004 henicosanoic acid + 0.0004 lauric acid + 0.0004 lignocerate + 0.1915 linoleate + 0.0084 linolenate + 0.0004 margaric acid + 0.0004 mead acid + 0.0133 myristic acid + 0.0004 nervonic acid + 0.0004 nonadecylic acid + 0.1545 oleate + 0.0115 omega-3-arachidonic acid + 0.222 palmitate + 0.0219 palmitolate + 0.0004 pentadecylic acid + 0.0004 physeteric acid + 0.1498 stearate + 0.0025 stearidonic acid + 0.0004 tricosanoic acid + 0.0004 tridecylic acid + 0.0004 ximenic acid in the cytosol. Fatty acid pool formation and breakdown, no gene assigned.
- fatty acid-LD-TG2 pool (liver tissue) → 0.0001 (10Z)-heptadecenoic acid + 0.0001 (11Z,14Z)-eicosadienoic acid + 0.0001 (11Z,14Z,17Z)-eicosatrienoic acid + 0.0001 (13Z)-eicosenoic acid + 0.0001 (13Z)-octadecenoic acid + 0.0001 (13Z,16Z)-docosadienoic acid + 0.0016 (4Z,7Z,10Z,13Z,16Z)-DPA + 0.0001 (6Z,9Z)-octadecadienoic acid + 0.0001 (6Z,9Z,12Z,15Z,18Z)-TPA + 0.0001 (6Z,9Z,12Z,15Z,18Z,21Z)-THA + 0.0001 (7Z)-octadecenoic acid + 0.0001 (7Z)-tetradecenoic acid + 0.0001 (9E)-tetradecenoic acid + 0.0001 (9Z,12Z,15Z,18Z)-TTA + 0.0001 (9Z,12Z,15Z,18Z,21Z)-TPA + 0.0001 10,13,16,19-docosatetraenoic acid + 0.0001 10,13,16-docosatriynoic acid + 0.0001 12,15,18,21-tetracosatetraenoic acid + 0.0001 13,16,19-docosatrienoic acid + 0.0001 7-palmitoleic acid + 0.0001 8,11-eicosadienoic acid + 0.0001 9-eicosenoic acid + 0.0001 9-heptadecylenic acid + 0.0032 adrenic acid + 0.0521 arachidonate + 0.0001 behenic acid + 0.0001 cerotic acid + 0.0001 cis-cetoleic acid + 0.0001 cis-erucic acid + 0.0001 cis-gondoic acid + 0.0217 cis-vaccenic acid + 0.0081 DHA + 0.0023 dihomo-gamma-linolenate + 0.0018 DPA + 0.0001 eicosanoate + 0.0001 elaidate + 0.0003 EPA + 0.003 gamma-linolenate + 0.0001 henicosanoic acid + 0.0001 lauric acid + 0.0001 lignocerate + 0.281 linoleate + 0.0119 linolenate + 0.0001 margaric acid + 0.0001 mead acid + 0.0024 myristic acid + 0.0001 nervonic acid + 0.0001 nonadecylic acid + 0.4226 oleate + 0.0001 omega-3-arachidonic acid + 0.12 palmitate + 0.0229 palmitolate + 0.0001 pentadecylic acid + 0.0001 physeteric acid + 0.0384 stearate + 0.0025 stearidonic acid + 0.0001 tricosanoic acid + 0.0001 tridecylic acid + 0.0001 ximenic acid in the cytosol. HMR_0686, no gene assigned. PMID 16137923.
- fatty acid-LD-TG3 pool (liver tissue) → 0.0001 (10Z)-heptadecenoic acid + 0.0001 (11Z,14Z)-eicosadienoic acid + 0.0001 (11Z,14Z,17Z)-eicosatrienoic acid + 0.0001 (13Z)-eicosenoic acid + 0.0001 (13Z)-octadecenoic acid + 0.0001 (13Z,16Z)-docosadienoic acid + 0.0011 (4Z,7Z,10Z,13Z,16Z)-DPA + 0.0001 (6Z,9Z)-octadecadienoic acid + 0.0001 (6Z,9Z,12Z,15Z,18Z)-TPA + 0.0001 (6Z,9Z,12Z,15Z,18Z,21Z)-THA + 0.0001 (7Z)-octadecenoic acid + 0.0001 (7Z)-tetradecenoic acid + 0.0001 (9E)-tetradecenoic acid + 0.0001 (9Z,12Z,15Z,18Z)-TTA + 0.0001 (9Z,12Z,15Z,18Z,21Z)-TPA + 0.0001 10,13,16,19-docosatetraenoic acid + 0.0001 10,13,16-docosatriynoic acid + 0.0001 12,15,18,21-tetracosatetraenoic acid + 0.0001 13,16,19-docosatrienoic acid + 0.0001 7-palmitoleic acid + 0.0001 8,11-eicosadienoic acid + 0.0001 9-eicosenoic acid + 0.0001 9-heptadecylenic acid + 0.0022 adrenic acid + 0.0264 arachidonate + 0.0001 behenic acid + 0.0001 cerotic acid + 0.0001 cis-cetoleic acid + 0.0001 cis-erucic acid + 0.0001 cis-gondoic acid + 0.0194 cis-vaccenic acid + 0.0221 DHA + 0.0141 dihomo-gamma-linolenate + 0.0038 DPA + 0.0001 eicosanoate + 0.0001 elaidate + 0.0035 EPA + 0.0081 gamma-linolenate + 0.0001 henicosanoic acid + 0.0001 lauric acid + 0.0001 lignocerate + 0.278 linoleate + 0.0023 linolenate + 0.0001 margaric acid + 0.0001 mead acid + 0.003 myristic acid + 0.0001 nervonic acid + 0.0001 nonadecylic acid + 0.4519 oleate + 0.0001 omega-3-arachidonic acid + 0.0849 palmitate + 0.014 palmitolate + 0.0001 pentadecylic acid + 0.0001 physeteric acid + 0.0584 stearate + 0.0026 stearidonic acid + 0.0001 tricosanoic acid + 0.0001 tridecylic acid + 0.0001 ximenic acid in the cytosol. HMR_0687, no gene assigned. PMID 16137923.
- fatty acid-LD-PE pool (liver tissue) → 0.0005 (10Z)-heptadecenoic acid + 0.0005 (11Z,14Z)-eicosadienoic acid + 0.0005 (11Z,14Z,17Z)-eicosatrienoic acid + 0.0005 (13Z)-eicosenoic acid + 0.0005 (13Z)-octadecenoic acid + 0.0005 (13Z,16Z)-docosadienoic acid + 0.0052 (4Z,7Z,10Z,13Z,16Z)-DPA + 0.0005 (6Z,9Z)-octadecadienoic acid + 0.0005 (6Z,9Z,12Z,15Z,18Z)-TPA + 0.0005 (6Z,9Z,12Z,15Z,18Z,21Z)-THA + 0.0005 (7Z)-octadecenoic acid + 0.0005 (7Z)-tetradecenoic acid + 0.0005 (9E)-tetradecenoic acid + 0.0005 (9Z,12Z,15Z,18Z)-TTA + 0.0005 (9Z,12Z,15Z,18Z,21Z)-TPA + 0.0005 10,13,16,19-docosatetraenoic acid + 0.0005 10,13,16-docosatriynoic acid + 0.0005 12,15,18,21-tetracosatetraenoic acid + 0.0005 13,16,19-docosatrienoic acid + 0.0005 7-palmitoleic acid + 0.0005 8,11-eicosadienoic acid + 0.0005 9-eicosenoic acid + 0.0005 9-heptadecylenic acid + 0.0007 adrenic acid + 0.2125 arachidonate + 0.0005 behenic acid + 0.0005 cerotic acid + 0.0005 cis-cetoleic acid + 0.0005 cis-erucic acid + 0.0005 cis-gondoic acid + 0.0285 cis-vaccenic acid + 0.0459 DHA + 0.0411 dihomo-gamma-linolenate + 0.0067 DPA + 0.0005 eicosanoate + 0.0005 elaidate + 0.0221 EPA + 0.0011 gamma-linolenate + 0.0005 henicosanoic acid + 0.0005 lauric acid + 0.0005 lignocerate + 0.1312 linoleate + 0.0166 linolenate + 0.0005 margaric acid + 0.0005 mead acid + 0.0319 myristic acid + 0.0005 nervonic acid + 0.0005 nonadecylic acid + 0.0619 oleate + 0.0163 omega-3-arachidonic acid + 0.1243 palmitate + 0.0327 palmitolate + 0.0005 pentadecylic acid + 0.0005 physeteric acid + 0.1983 stearate + 0.0025 stearidonic acid + 0.0005 tricosanoic acid + 0.0005 tridecylic acid + 0.0005 ximenic acid in the cytosol. HMR_0689, no gene assigned. PMID 16137923.
- fatty acid-LD-PS pool (liver tissue) → 0.0005 (10Z)-heptadecenoic acid + 0.0005 (11Z,14Z)-eicosadienoic acid + 0.0005 (11Z,14Z,17Z)-eicosatrienoic acid + 0.0005 (13Z)-eicosenoic acid + 0.0005 (13Z)-octadecenoic acid + 0.0005 (13Z,16Z)-docosadienoic acid + 0.0055 (4Z,7Z,10Z,13Z,16Z)-DPA + 0.0005 (6Z,9Z)-octadecadienoic acid + 0.0005 (6Z,9Z,12Z,15Z,18Z)-TPA + 0.0005 (6Z,9Z,12Z,15Z,18Z,21Z)-THA + 0.0005 (7Z)-octadecenoic acid + 0.0005 (7Z)-tetradecenoic acid + 0.0005 (9E)-tetradecenoic acid + 0.0005 (9Z,12Z,15Z,18Z)-TTA + 0.0005 (9Z,12Z,15Z,18Z,21Z)-TPA + 0.0005 10,13,16,19-docosatetraenoic acid + 0.0005 10,13,16-docosatriynoic acid + 0.0005 12,15,18,21-tetracosatetraenoic acid + 0.0005 13,16,19-docosatrienoic acid + 0.0005 7-palmitoleic acid + 0.0005 8,11-eicosadienoic acid + 0.0005 9-eicosenoic acid + 0.0005 9-heptadecylenic acid + 0.0043 adrenic acid + 0.2005 arachidonate + 0.0005 behenic acid + 0.0005 cerotic acid + 0.0005 cis-cetoleic acid + 0.0005 cis-erucic acid + 0.0005 cis-gondoic acid + 0.0131 cis-vaccenic acid + 0.0931 DHA + 0.0089 dihomo-gamma-linolenate + 0.0329 DPA + 0.0005 eicosanoate + 0.0005 elaidate + 0.0286 EPA + 0.0011 gamma-linolenate + 0.0005 henicosanoic acid + 0.0005 lauric acid + 0.0005 lignocerate + 0.0177 linoleate + 0.0035 linolenate + 0.0005 margaric acid + 0.0005 mead acid + 0.0055 myristic acid + 0.0005 nervonic acid + 0.0005 nonadecylic acid + 0.0323 oleate + 0.0174 omega-3-arachidonic acid + 0.0337 palmitate + 0.0058 palmitolate + 0.0005 pentadecylic acid + 0.0005 physeteric acid + 0.4731 stearate + 0.0025 stearidonic acid + 0.0005 tricosanoic acid + 0.0005 tridecylic acid + 0.0005 ximenic acid in the cytosol. HMR_0690, no gene assigned. PMID 16137923.
- fatty acid-LD-PI pool (liver tissue) → 0.0005 (10Z)-heptadecenoic acid + 0.0005 (11Z,14Z)-eicosadienoic acid + 0.0005 (11Z,14Z,17Z)-eicosatrienoic acid + 0.0005 (13Z)-eicosenoic acid + 0.0005 (13Z)-octadecenoic acid + 0.0005 (13Z,16Z)-docosadienoic acid + 0.0124 (4Z,7Z,10Z,13Z,16Z)-DPA + 0.0005 (6Z,9Z)-octadecadienoic acid + 0.0005 (6Z,9Z,12Z,15Z,18Z)-TPA + 0.0005 (6Z,9Z,12Z,15Z,18Z,21Z)-THA + 0.0005 (7Z)-octadecenoic acid + 0.0005 (7Z)-tetradecenoic acid + 0.0005 (9E)-tetradecenoic acid + 0.0005 (9Z,12Z,15Z,18Z)-TTA + 0.0005 (9Z,12Z,15Z,18Z,21Z)-TPA + 0.0005 10,13,16,19-docosatetraenoic acid + 0.0005 10,13,16-docosatriynoic acid + 0.0005 12,15,18,21-tetracosatetraenoic acid + 0.0005 13,16,19-docosatrienoic acid + 0.0005 7-palmitoleic acid + 0.0005 8,11-eicosadienoic acid + 0.0005 9-eicosenoic acid + 0.0005 9-heptadecylenic acid + 0.0031 adrenic acid + 0.2118 arachidonate + 0.0005 behenic acid + 0.0005 cerotic acid + 0.0005 cis-cetoleic acid + 0.0005 cis-erucic acid + 0.0005 cis-gondoic acid + 0.0266 cis-vaccenic acid + 0.0269 DHA + 0.0228 dihomo-gamma-linolenate + 0.0101 DPA + 0.0005 eicosanoate + 0.0005 elaidate + 0.0043 EPA + 0.0012 gamma-linolenate + 0.0005 henicosanoic acid + 0.0005 lauric acid + 0.0005 lignocerate + 0.0678 linoleate + 0.0019 linolenate + 0.0005 margaric acid + 0.0005 mead acid + 0.0056 myristic acid + 0.0005 nervonic acid + 0.0005 nonadecylic acid + 0.136 oleate + 0.0179 omega-3-arachidonic acid + 0.0678 palmitate + 0.0053 palmitolate + 0.0005 pentadecylic acid + 0.0005 physeteric acid + 0.3553 stearate + 0.0027 stearidonic acid + 0.0005 tricosanoic acid + 0.0005 tridecylic acid + 0.0005 ximenic acid in the cytosol. HMR_0691, no gene assigned. PMID 16137923.
- 4(R)-hydroxy-dodec-(6Z)-enoate + CoA → (2E)-dodecenoyl-CoA + H+ + O2 in the mitochondria. HMR_1185, no gene assigned.
- 4(S)-hydroxy-dodec-(6Z)-enoate + CoA → (2E)-dodecenoyl-CoA + H+ + O2 in the mitochondria. HMR_1227, no gene assigned.
- HDL remnant → 2 apoA1 + 30 H+ + 90 PC-LD pool + 25 PE-LD pool + 30 PS-LD pool + 75 SM pool in the lysosome. HMR_5233, no gene assigned.
- 2 apoA1 + 20 cholesterol + 160 cholesterol-ester pool + 30 H+ + 90 PC-LD pool + 25 PE-LD pool + 30 PS-LD pool + 75 SM pool → HDL in the endoplasmic reticulum. HMR_5234, no gene assigned.
- LDL remnant → 25 2-lysolecithin pool + apoB100 + 110 CDP-diacylglycerol-LD-PI pool + 220 H+ + 425 PC-LD pool + 30 PE-LD pool + 160 SM pool in the lysosome. HMR_5238, no gene assigned.
- 25 2-lysolecithin pool + apoB100 + 110 CDP-diacylglycerol-LD-PI pool + 680 cholesterol + 1515 cholesterol-ester pool + 220 H+ + 425 PC-LD pool + 30 PE-LD pool + 160 SM pool → LDL in the endoplasmic reticulum. HMR_5239, no gene assigned.
- VLDL remnant → 165 2-lysolecithin pool + apoB100 + 7 apoE + 500 cholesterol + 1645 cholesterol-ester pool + H+ + 2165 PC-LD pool + 185 PE-LD pool + PI pool + 755 SM pool in the lysosome. HMR_5243, no gene assigned.
- cholesterol-ester pool ⇌ 0.0004 cholesterol-ester-10,13,16,19-docosa + 0.0004 cholesterol-ester-10,13,16-docosa + 0.0004 cholesterol-ester-10-hepta + 0.0004 cholesterol-ester-11,14,17-eico + 0.0004 cholesterol-ester-11,14-eicosa + 0.0004 cholesterol-ester-11-docose + 0.0004 cholesterol-ester-11-eico + 0.0004 cholesterol-ester-12,15,18,21-tetracosa + 0.0004 cholesterol-ester-13,16,19-doco + 0.0004 cholesterol-ester-13,16-docosa + 0.0004 cholesterol-ester-13-docose + 0.0004 cholesterol-ester-13-eicose + 0.0004 cholesterol-ester-13-octade + 0.0004 cholesterol-ester-15-tetra + 0.0278 cholesterol-ester-4,7,10,13,16,19-doco + 0.0038 cholesterol-ester-4,7,10,13,16-docosa + 0.0116 cholesterol-ester-5,8,11,14,17-eico + 0.0004 cholesterol-ester-5,8,11-eico + 0.0004 cholesterol-ester-5-tetra + 0.0004 cholesterol-ester-6,9,12,15,18,21-tetra + 0.0004 cholesterol-ester-6,9,12,15,18-tetraco + 0.0025 cholesterol-ester-6,9,12,15-octa + 0.0004 cholesterol-ester-6,9-octa + 0.0059 cholesterol-ester-7,10,13,16,19-docosa + 0.0014 cholesterol-ester-7,10,13,16-docosa + 0.0004 cholesterol-ester-7-hexa + 0.0004 cholesterol-ester-7-octade + 0.0004 cholesterol-ester-7-tetrade + 0.0115 cholesterol-ester-8,11,14,17-eico + 0.0004 cholesterol-ester-8,11-eico + 0.0004 cholesterol-ester-9,12,15,18,21-tetra + 0.0004 cholesterol-ester-9,12,15,18-tetraco + 0.0004 cholesterol-ester-9-eicose + 0.0004 cholesterol-ester-9-heptade + 0.0004 cholesterol-ester-9-octa + 0.0004 cholesterol-ester-9-tetrade + 0.1083 cholesterol-ester-arach + 0.025 cholesterol-ester-cis-vac + 0.0215 cholesterol-ester-dihomo-gamma + 0.0004 cholesterol-ester-docosa + 0.0004 cholesterol-ester-eico + 0.0029 cholesterol-ester-gamma-lin + 0.0004 cholesterol-ester-heneico + 0.0004 cholesterol-ester-hepta + 0.0004 cholesterol-ester-hexacosa + 0.0004 cholesterol-ester-hexecose + 0.0004 cholesterol-ester-laur + 0.1915 cholesterol-ester-lin + 0.0084 cholesterol-ester-linolen + 0.0133 cholesterol-ester-myrist + 0.0004 cholesterol-ester-nanode + 0.1545 cholesterol-ester-ol + 0.222 cholesterol-ester-palm + 0.0219 cholesterol-ester-palmn + 0.0004 cholesterol-ester-penta + 0.1498 cholesterol-ester-stea + 0.0004 cholesterol-ester-tetraco + 0.0004 cholesterol-ester-trico + 0.0004 cholesterol-ester-tridec in the lysosome. cholesterol-ester pool formation and breakdown, no gene assigned.
- 165 2-lysolecithin pool + apoB100 + 7 apoE + 500 cholesterol + 1645 cholesterol-ester pool + H+ + 2165 PC-LD pool + 185 PE-LD pool + PI pool + 755 SM pool + 10385 TAG-VLDL pool → VLDL in the endoplasmic reticulum. HMR_5244, no gene assigned.
- chylomicron remnant → 2-lysolecithin pool + apoB48 + apoE + 2 cholesterol + 3 cholesterol-ester pool + 2 H+ + PC-LD pool + PE-LD pool + PI pool + PS-LD pool + SM pool + 90 TAG-chylomicron pool in the lysosome. HMR_5247, no gene assigned.
- fatty acid-LD-PC pool (liver tissue) → 0.0005 (10Z)-heptadecenoic acid + 0.0005 (11Z,14Z)-eicosadienoic acid + 0.0005 (11Z,14Z,17Z)-eicosatrienoic acid + 0.0005 (13Z)-eicosenoic acid + 0.0005 (13Z)-octadecenoic acid + 0.0005 (13Z,16Z)-docosadienoic acid + 0.0039 (4Z,7Z,10Z,13Z,16Z)-DPA + 0.0005 (6Z,9Z)-octadecadienoic acid + 0.0005 (6Z,9Z,12Z,15Z,18Z)-TPA + 0.0005 (6Z,9Z,12Z,15Z,18Z,21Z)-THA + 0.0005 (7Z)-octadecenoic acid + 0.0005 (7Z)-tetradecenoic acid + 0.0005 (9E)-tetradecenoic acid + 0.0005 (9Z,12Z,15Z,18Z)-TTA + 0.0005 (9Z,12Z,15Z,18Z,21Z)-TPA + 0.0005 10,13,16,19-docosatetraenoic acid + 0.0005 10,13,16-docosatriynoic acid + 0.0005 12,15,18,21-tetracosatetraenoic acid + 0.0005 13,16,19-docosatrienoic acid + 0.0005 7-palmitoleic acid + 0.0005 8,11-eicosadienoic acid + 0.0005 9-eicosenoic acid + 0.0005 9-heptadecylenic acid + 0.0011 adrenic acid + 0.0709 arachidonate + 0.0005 behenic acid + 0.0005 cerotic acid + 0.0005 cis-cetoleic acid + 0.0005 cis-erucic acid + 0.0005 cis-gondoic acid + 0.0271 cis-vaccenic acid + 0.0252 DHA + 0.0228 dihomo-gamma-linolenate + 0.0056 DPA + 0.0005 eicosanoate + 0.0005 elaidate + 0.0109 EPA + 0.0036 gamma-linolenate + 0.0005 henicosanoic acid + 0.0005 lauric acid + 0.0005 lignocerate + 0.2479 linoleate + 0.0047 linolenate + 0.0005 margaric acid + 0.0005 mead acid + 0.0054 myristic acid + 0.0005 nervonic acid + 0.0005 nonadecylic acid + 0.1143 oleate + 0.0178 omega-3-arachidonic acid + 0.2781 palmitate + 0.0105 palmitolate + 0.0005 pentadecylic acid + 0.0005 physeteric acid + 0.1271 stearate + 0.0026 stearidonic acid + 0.0005 tricosanoic acid + 0.0005 tridecylic acid + 0.0005 ximenic acid in the endoplasmic reticulum. HMR_5257, no gene assigned. PMID 16137923.
- fatty acid pool ⇌ 0.0004 (10Z)-heptadecenoic acid + 0.0004 (11Z,14Z)-eicosadienoic acid + 0.0004 (11Z,14Z,17Z)-eicosatrienoic acid + 0.0004 (13Z)-eicosenoic acid + 0.0004 (13Z)-octadecenoic acid + 0.0004 (13Z,16Z)-docosadienoic acid + 0.0038 (4Z,7Z,10Z,13Z,16Z)-DPA + 0.0004 (6Z,9Z)-octadecadienoic acid + 0.0004 (6Z,9Z,12Z,15Z,18Z)-TPA + 0.0004 (6Z,9Z,12Z,15Z,18Z,21Z)-THA + 0.0004 (7Z)-octadecenoic acid + 0.0004 (7Z)-tetradecenoic acid + 0.0004 (9E)-tetradecenoic acid + 0.0004 (9Z,12Z,15Z,18Z)-TTA + 0.0004 (9Z,12Z,15Z,18Z,21Z)-TPA + 0.0004 10,13,16,19-docosatetraenoic acid + 0.0004 10,13,16-docosatriynoic acid + 0.0004 12,15,18,21-tetracosatetraenoic acid + 0.0004 13,16,19-docosatrienoic acid + 0.0004 7-palmitoleic acid + 0.0004 8,11-eicosadienoic acid + 0.0004 9-eicosenoic acid + 0.0004 9-heptadecylenic acid + 0.0014 adrenic acid + 0.1083 arachidonate + 0.0004 behenic acid + 0.0004 cerotic acid + 0.0004 cis-cetoleic acid + 0.0004 cis-erucic acid + 0.0004 cis-gondoic acid + 0.025 cis-vaccenic acid + 0.0278 DHA + 0.0215 dihomo-gamma-linolenate + 0.0059 DPA + 0.0004 eicosanoate + 0.0004 elaidate + 0.0116 EPA + 0.0029 gamma-linolenate + 0.0004 henicosanoic acid + 0.0004 lauric acid + 0.0004 lignocerate + 0.1915 linoleate + 0.0084 linolenate + 0.0004 margaric acid + 0.0004 mead acid + 0.0133 myristic acid + 0.0004 nervonic acid + 0.0004 nonadecylic acid + 0.1545 oleate + 0.0115 omega-3-arachidonic acid + 0.222 palmitate + 0.0219 palmitolate + 0.0004 pentadecylic acid + 0.0004 physeteric acid + 0.1498 stearate + 0.0025 stearidonic acid + 0.0004 tricosanoic acid + 0.0004 tridecylic acid + 0.0004 ximenic acid in the endoplasmic reticulum. Fatty acid pool formation and breakdown, no gene assigned.
- TAG-extraction → 0.5 TAG-chylomicron pool + 0.5 TAG-VLDL pool in the extracellular. HMR_9022, no gene assigned.
- 1-acylglycerol-3P pool ⇌ 0.0004 1-acylglycerol-3P-10,13,16,19-doco + 0.0004 1-acylglycerol-3P-10,13,16-docosa + 0.0004 1-acylglycerol-3P-10-heptade + 0.0004 1-acylglycerol-3P-11,14,17-eico + 0.0004 1-acylglycerol-3P-11,14-eicosa + 0.0004 1-acylglycerol-3P-11-docose + 0.0004 1-acylglycerol-3P-11-eico + 0.0004 1-acylglycerol-3P-12,15,18,21-tetra + 0.0004 1-acylglycerol-3P-13,16,19-doco + 0.0004 1-acylglycerol-3P-13,16-docosa + 0.0004 1-acylglycerol-3P-13-docose + 0.0004 1-acylglycerol-3P-13-eicose + 0.0004 1-acylglycerol-3P-13-octade + 0.0004 1-acylglycerol-3P-15-tetra + 0.0278 1-acylglycerol-3P-4,7,10,13,16,19-doco + 0.0038 1-acylglycerol-3P-4,7,10,13,16-docosa + 0.0116 1-acylglycerol-3P-5,8,11,14,17-eico + 0.0004 1-acylglycerol-3P-5,8,11-eico + 0.0004 1-acylglycerol-3P-5-tetrade + 0.0004 1-acylglycerol-3P-6,9,12,15,18,21-tetra + 0.0004 1-acylglycerol-3P-6,9,12,15,18-tetraco + 0.0025 1-acylglycerol-3P-6,9,12,15-octa + 0.0004 1-acylglycerol-3P-6,9-octa + 0.0059 1-acylglycerol-3P-7,10,13,16,19-docosa + 0.0014 1-acylglycerol-3P-7,10,13,16-docosa + 0.0004 1-acylglycerol-3P-7-hexade + 0.0004 1-acylglycerol-3P-7-octade + 0.0004 1-acylglycerol-3P-7-tetrade + 0.0115 1-acylglycerol-3P-8,11,14,17-eico + 0.0004 1-acylglycerol-3P-8,11-eico + 0.0004 1-acylglycerol-3P-9,12,15,18,21-tetra + 0.0004 1-acylglycerol-3P-9,12,15,18-tetraco + 0.0004 1-acylglycerol-3P-9-eicose + 0.0004 1-acylglycerol-3P-9-heptade + 0.0004 1-acylglycerol-3P-9-octade + 0.0004 1-acylglycerol-3P-9-tetrade + 0.1083 1-acylglycerol-3P-arach + 0.025 1-acylglycerol-3P-cis-vac + 0.0215 1-acylglycerol-3P-dihomo-gamma + 0.0004 1-acylglycerol-3P-docosa + 0.0004 1-acylglycerol-3P-eico + 0.0029 1-acylglycerol-3P-gamma-lin + 0.0004 1-acylglycerol-3P-heneico + 0.0004 1-acylglycerol-3P-heptade + 0.0004 1-acylglycerol-3P-hexacosa + 0.0004 1-acylglycerol-3P-hexecose + 0.0004 1-acylglycerol-3P-laur + 0.1915 1-acylglycerol-3P-lin + 0.0084 1-acylglycerol-3P-linolen + 0.0133 1-acylglycerol-3P-myrist + 0.0004 1-acylglycerol-3P-nanode + 0.1545 1-acylglycerol-3P-ol + 0.222 1-acylglycerol-3P-palm + 0.0219 1-acylglycerol-3P-palmn + 0.0004 1-acylglycerol-3P-pentade + 0.1498 1-acylglycerol-3P-stea + 0.0004 1-acylglycerol-3P-tetraco + 0.0004 1-acylglycerol-3P-trico + 0.0004 1-acylglycerol-3P-tridec in the cytosol. 1-acylglycerol-3-phosphate pool formation and breakdown, no gene assigned.
- 0.0001 1-acylglycerol-3P-10,13,16,19-doco + 0.0001 1-acylglycerol-3P-10,13,16-docosa + 0.0001 1-acylglycerol-3P-10-heptade + 0.0001 1-acylglycerol-3P-11,14,17-eico + 0.0001 1-acylglycerol-3P-11,14-eicosa + 0.0001 1-acylglycerol-3P-11-docose + 0.0001 1-acylglycerol-3P-11-eico + 0.0001 1-acylglycerol-3P-12,15,18,21-tetra + 0.0001 1-acylglycerol-3P-13,16,19-doco + 0.0001 1-acylglycerol-3P-13,16-docosa + 0.0001 1-acylglycerol-3P-13-docose + 0.0001 1-acylglycerol-3P-13-eicose + 0.0001 1-acylglycerol-3P-13-octade + 0.0001 1-acylglycerol-3P-15-tetra + 0.0005 1-acylglycerol-3P-4,7,10,13,16,19-doco + 0.0001 1-acylglycerol-3P-4,7,10,13,16-docosa + 0.0013 1-acylglycerol-3P-5,8,11,14,17-eico + 0.0001 1-acylglycerol-3P-5,8,11-eico + 0.0001 1-acylglycerol-3P-5-tetrade + 0.0001 1-acylglycerol-3P-6,9,12,15,18,21-tetra + 0.0001 1-acylglycerol-3P-6,9,12,15,18-tetraco + 0.0028 1-acylglycerol-3P-6,9,12,15-octa + 0.0001 1-acylglycerol-3P-6,9-octa + 0.0017 1-acylglycerol-3P-7,10,13,16,19-docosa + 0.0001 1-acylglycerol-3P-7,10,13,16-docosa + 0.0286 1-acylglycerol-3P-7-hexade + 0.0001 1-acylglycerol-3P-7-octade + 0.0001 1-acylglycerol-3P-7-tetrade + 0.0001 1-acylglycerol-3P-8,11,14,17-eico + 0.0001 1-acylglycerol-3P-8,11-eico + 0.0001 1-acylglycerol-3P-9,12,15,18,21-tetra + 0.0001 1-acylglycerol-3P-9,12,15,18-tetraco + 0.0001 1-acylglycerol-3P-9-eicose + 0.0001 1-acylglycerol-3P-9-heptade + 0.0001 1-acylglycerol-3P-9-octade + 0.0001 1-acylglycerol-3P-9-tetrade + 0.0024 1-acylglycerol-3P-arach + 0.0208 1-acylglycerol-3P-cis-vac + 0.0013 1-acylglycerol-3P-dihomo-gamma + 0.0001 1-acylglycerol-3P-docosa + 0.0001 1-acylglycerol-3P-eico + 0.0048 1-acylglycerol-3P-gamma-lin + 0.0001 1-acylglycerol-3P-heneico + 0.0001 1-acylglycerol-3P-heptade + 0.0001 1-acylglycerol-3P-hexacosa + 0.0001 1-acylglycerol-3P-hexecose + 0.0001 1-acylglycerol-3P-laur + 0.0741 1-acylglycerol-3P-lin + 0.0037 1-acylglycerol-3P-linolen + 0.0096 1-acylglycerol-3P-myrist + 0.0001 1-acylglycerol-3P-nanode + 0.122 1-acylglycerol-3P-ol + 0.64 1-acylglycerol-3P-palm + 0.0001 1-acylglycerol-3P-palmn + 0.0001 1-acylglycerol-3P-pentade + 0.082 1-acylglycerol-3P-stea + 0.0001 1-acylglycerol-3P-tetraco + 0.0001 1-acylglycerol-3P-trico + 0.0001 1-acylglycerol-3P-tridec → 1-acylglycerol-3P-LD-TG1 pool (liver tissue) in the cytosol. HMR_0555, no gene assigned. PMID 16137923.
- 0.0005 1-acylglycerol-3P-10,13,16,19-doco + 0.0005 1-acylglycerol-3P-10,13,16-docosa + 0.0005 1-acylglycerol-3P-10-heptade + 0.0005 1-acylglycerol-3P-11,14,17-eico + 0.0005 1-acylglycerol-3P-11,14-eicosa + 0.0005 1-acylglycerol-3P-11-docose + 0.0005 1-acylglycerol-3P-11-eico + 0.0005 1-acylglycerol-3P-12,15,18,21-tetra + 0.0005 1-acylglycerol-3P-13,16,19-doco + 0.0005 1-acylglycerol-3P-13,16-docosa + 0.0005 1-acylglycerol-3P-13-docose + 0.0005 1-acylglycerol-3P-13-eicose + 0.0005 1-acylglycerol-3P-13-octade + 0.0005 1-acylglycerol-3P-15-tetra + 0.0252 1-acylglycerol-3P-4,7,10,13,16,19-doco + 0.0039 1-acylglycerol-3P-4,7,10,13,16-docosa + 0.0109 1-acylglycerol-3P-5,8,11,14,17-eico + 0.0005 1-acylglycerol-3P-5,8,11-eico + 0.0005 1-acylglycerol-3P-5-tetrade + 0.0005 1-acylglycerol-3P-6,9,12,15,18,21-tetra + 0.0005 1-acylglycerol-3P-6,9,12,15,18-tetraco + 0.0026 1-acylglycerol-3P-6,9,12,15-octa + 0.0005 1-acylglycerol-3P-6,9-octa + 0.0056 1-acylglycerol-3P-7,10,13,16,19-docosa + 0.0011 1-acylglycerol-3P-7,10,13,16-docosa + 0.0105 1-acylglycerol-3P-7-hexade + 0.0005 1-acylglycerol-3P-7-octade + 0.0005 1-acylglycerol-3P-7-tetrade + 0.0178 1-acylglycerol-3P-8,11,14,17-eico + 0.0005 1-acylglycerol-3P-8,11-eico + 0.0005 1-acylglycerol-3P-9,12,15,18,21-tetra + 0.0005 1-acylglycerol-3P-9,12,15,18-tetraco + 0.0005 1-acylglycerol-3P-9-eicose + 0.0005 1-acylglycerol-3P-9-heptade + 0.0005 1-acylglycerol-3P-9-octade + 0.0005 1-acylglycerol-3P-9-tetrade + 0.0709 1-acylglycerol-3P-arach + 0.0271 1-acylglycerol-3P-cis-vac + 0.0228 1-acylglycerol-3P-dihomo-gamma + 0.0005 1-acylglycerol-3P-docosa + 0.0005 1-acylglycerol-3P-eico + 0.0036 1-acylglycerol-3P-gamma-lin + 0.0005 1-acylglycerol-3P-heneico + 0.0005 1-acylglycerol-3P-heptade + 0.0005 1-acylglycerol-3P-hexacosa + 0.0005 1-acylglycerol-3P-hexecose + 0.0005 1-acylglycerol-3P-laur + 0.2479 1-acylglycerol-3P-lin + 0.0047 1-acylglycerol-3P-linolen + 0.0054 1-acylglycerol-3P-myrist + 0.0005 1-acylglycerol-3P-nanode + 0.1143 1-acylglycerol-3P-ol + 0.2781 1-acylglycerol-3P-palm + 0.0005 1-acylglycerol-3P-palmn + 0.0005 1-acylglycerol-3P-pentade + 0.1271 1-acylglycerol-3P-stea + 0.0005 1-acylglycerol-3P-tetraco + 0.0005 1-acylglycerol-3P-trico + 0.0005 1-acylglycerol-3P-tridec → 1-acylglycerol-3P-LD-PC pool (liver tissue) in the cytosol. HMR_0556, no gene assigned. PMID 16137924.
- 0.0005 1-acylglycerol-3P-10,13,16,19-doco + 0.0005 1-acylglycerol-3P-10,13,16-docosa + 0.0005 1-acylglycerol-3P-10-heptade + 0.0005 1-acylglycerol-3P-11,14,17-eico + 0.0005 1-acylglycerol-3P-11,14-eicosa + 0.0005 1-acylglycerol-3P-11-docose + 0.0005 1-acylglycerol-3P-11-eico + 0.0005 1-acylglycerol-3P-12,15,18,21-tetra + 0.0005 1-acylglycerol-3P-13,16,19-doco + 0.0005 1-acylglycerol-3P-13,16-docosa + 0.0005 1-acylglycerol-3P-13-docose + 0.0005 1-acylglycerol-3P-13-eicose + 0.0005 1-acylglycerol-3P-13-octade + 0.0005 1-acylglycerol-3P-15-tetra + 0.0459 1-acylglycerol-3P-4,7,10,13,16,19-doco + 0.0052 1-acylglycerol-3P-4,7,10,13,16-docosa + 0.0221 1-acylglycerol-3P-5,8,11,14,17-eico + 0.0005 1-acylglycerol-3P-5,8,11-eico + 0.0005 1-acylglycerol-3P-5-tetrade + 0.0005 1-acylglycerol-3P-6,9,12,15,18,21-tetra + 0.0005 1-acylglycerol-3P-6,9,12,15,18-tetraco + 0.0025 1-acylglycerol-3P-6,9,12,15-octa + 0.0005 1-acylglycerol-3P-6,9-octa + 0.0067 1-acylglycerol-3P-7,10,13,16,19-docosa + 0.0007 1-acylglycerol-3P-7,10,13,16-docosa + 0.0327 1-acylglycerol-3P-7-hexade + 0.0005 1-acylglycerol-3P-7-octade + 0.0005 1-acylglycerol-3P-7-tetrade + 0.0163 1-acylglycerol-3P-8,11,14,17-eico + 0.0005 1-acylglycerol-3P-8,11-eico + 0.0005 1-acylglycerol-3P-9,12,15,18,21-tetra + 0.0005 1-acylglycerol-3P-9,12,15,18-tetraco + 0.0005 1-acylglycerol-3P-9-eicose + 0.0005 1-acylglycerol-3P-9-heptade + 0.0005 1-acylglycerol-3P-9-octade + 0.0005 1-acylglycerol-3P-9-tetrade + 0.2125 1-acylglycerol-3P-arach + 0.0285 1-acylglycerol-3P-cis-vac + 0.0411 1-acylglycerol-3P-dihomo-gamma + 0.0005 1-acylglycerol-3P-docosa + 0.0005 1-acylglycerol-3P-eico + 0.0011 1-acylglycerol-3P-gamma-lin + 0.0005 1-acylglycerol-3P-heneico + 0.0005 1-acylglycerol-3P-heptade + 0.0005 1-acylglycerol-3P-hexacosa + 0.0005 1-acylglycerol-3P-hexecose + 0.0005 1-acylglycerol-3P-laur + 0.1312 1-acylglycerol-3P-lin + 0.0166 1-acylglycerol-3P-linolen + 0.0319 1-acylglycerol-3P-myrist + 0.0005 1-acylglycerol-3P-nanode + 0.0619 1-acylglycerol-3P-ol + 0.1243 1-acylglycerol-3P-palm + 0.0005 1-acylglycerol-3P-palmn + 0.0005 1-acylglycerol-3P-pentade + 0.1983 1-acylglycerol-3P-stea + 0.0005 1-acylglycerol-3P-tetraco + 0.0005 1-acylglycerol-3P-trico + 0.0005 1-acylglycerol-3P-tridec → 1-acylglycerol-3P-LD-PE pool (liver tissue) in the cytosol. HMR_0557, no gene assigned. PMID 16137925.

Subsystem: Pool reactions